Pyrimidine metabolism in Naumovozyma castellii
Subsystem of ecModel_batch (Yeast-Species-GEMs, ec_Naumovozyma_castellii_GEM), a genome-scale metabolic model of Naumovozyma castellii. It holds 88 reactions and 31 genes.

reaction | equation | compartment | EC | gene rule | PMID
r_0227: ATPase, cytosolic | ATP [cytoplasm] + H2O [cytoplasm] -> ADP [cytoplasm] + H+ [extracellular] + phosphate [cytoplasm] | several | 3.6.1.5, 3.6.3.6 | YND1 [G0VJR3_NAUCC] | -
r_0250: carbamoyl-phosphate synthase (glutamine-hydrolysing) | 2 ATP + bicarbonate + H2O + L-glutamine -> 2 ADP + carbamoyl phosphate + 2 H+ + L-glutamate + phosphate | cytoplasm | 2.1.3.2, 6.3.5.5 | URA2 [G0VIM6_NAUCC] and CPA2 [YJR109C] and CPA1 [G0VB41_NAUCC] | -
r_0214: aspartate carbamoyltransferase | carbamoyl phosphate + L-aspartate -> H+ + N-carbamoyl-L-aspartate + phosphate | cytoplasm | 2.1.3.2, 6.3.5.5 | URA2 [G0VIM6_NAUCC] | -
r_0349_REV: dihydroorotase (reversible) | H+ + N-carbamoyl-L-aspartate -> (S)-dihydroorotate + H2O | cytoplasm | 3.5.2.3 | URA4 [G0VKW7_NAUCC] | -
r_0349: dihydroorotase | (S)-dihydroorotate + H2O -> H+ + N-carbamoyl-L-aspartate | cytoplasm | 3.5.2.3 | URA4 [G0VKW7_NAUCC] | -
r_0453No1: dihydoorotic acid dehydrogenase (No1) | (S)-dihydroorotate + fumarate + 3.268e-05 prot_Q6V3X0 -> orotate + succinate | cytoplasm | - | URA1 [PYRD_NAUCC] | -
r_0820_REV: orotate phosphoribosyltransferase (reversible) | orotate + PRPP -> diphosphate + orotidine 5'-(dihydrogen phosphate) | cytoplasm | 2.4.2.10 | URA5 [YML106W] or URA10 [G0VC31_NAUCC] | -
r_0820: orotate phosphoribosyltransferase | diphosphate + orotidine 5'-(dihydrogen phosphate) -> orotate + PRPP | cytoplasm | 2.4.2.10 | URA5 [YML106W] or URA10 [G0VC31_NAUCC] | -
r_1074: uracil phosphoribosyltransferase | PRPP + uracil -> diphosphate + UMP | cytoplasm | 2.4.2.9 | FUR1 [G0VA66_NAUCC] | -
r_1072No1: UMP kinase (No1) | ATP + UMP + 1.4775e-06 prot_G0VJI6 -> ADP + UDP | cytoplasm | - | NCAS0H03560 [G0VJI6_NAUCC] | -
r_0821No1: orotidine-5'-phosphate decarboxylase (No1) | H+ + orotidine 5'-(dihydrogen phosphate) + 4.8733e-07 prot_G0VHI0 -> CO2 + UMP | cytoplasm | - | URA3 [G0VHI0_NAUCC] | -
r_0318: cytosine deaminase | cytosine + H+ + H2O -> ammonium + uracil | cytoplasm | 3.5.4.1 | FCY1 [G0V869_NAUCC] | -
r_0788: nucleoside diphosphatase | ADP + H2O -> AMP + H+ + phosphate | cytoplasm | 3.6.1.5 | YND1 [G0VJR3_NAUCC] | -
r_0789: nucleoside diphosphatase | GDP + H2O -> GMP + H+ + phosphate | cytoplasm | 3.6.1.5 | YND1 [G0VJR3_NAUCC] | -
r_0790: nucleoside diphosphatase | H2O + UDP -> H+ + phosphate + UMP | cytoplasm | 3.6.1.5 | YND1 [G0VJR3_NAUCC] | -
r_0804: nucleoside triphosphatase | GTP + H2O -> GDP + H+ + phosphate | cytoplasm | 3.6.1.5 | FUN12 [G0VFN7_NAUCC] or DNM1 [G0V5E2_NAUCC] or YND1 [G0VJR3_NAUCC] | -
r_0314No1: cytidine deaminase (No1) | cytidine + H+ + H2O + 9.3478e-05 prot_G0VCS1 -> ammonium + uridine | cytoplasm | - | CDD1 [G0VCS1_NAUCC] | -
r_4045: uridine hydrolase | H2O + uridine -> D-ribose + uracil | cytoplasm | 3.2.2.3 | URH1 [G0V8G1_NAUCC] | -
arm_r_1077: uridine kinase (ATP:uridine) (arm) | ATP + uridine -> pmet_r_1077 | cytoplasm | - | DAS2 [G0V802_NAUCC] or URK1 [G0V6D0_NAUCC] | -
r_1077No1: uridine kinase (ATP:uridine) (No1) | pmet_r_1077 + 8.6806e-05 prot_G0V802 -> ADP + H+ + UMP | cytoplasm | - | DAS2 [G0V802_NAUCC] | -
r_1077No2: uridine kinase (ATP:uridine) (No2) | 8.6806e-05 prot_G0V6D0 + pmet_r_1077 -> ADP + H+ + UMP | cytoplasm | - | URK1 [G0V6D0_NAUCC] | -
arm_r_1078: uridine kinase (GTP:uridine) (arm) | GTP + uridine -> pmet_r_1078 | cytoplasm | - | DAS2 [G0V802_NAUCC] or URK1 [G0V6D0_NAUCC] | -
r_1078No1: uridine kinase (GTP:uridine) (No1) | 8.6806e-05 prot_G0V802 + pmet_r_1078 -> GDP + H+ + UMP | cytoplasm | - | DAS2 [G0V802_NAUCC] | -
r_1078No2: uridine kinase (GTP:uridine) (No2) | 8.6806e-05 prot_G0V6D0 + pmet_r_1078 -> GDP + H+ + UMP | cytoplasm | - | URK1 [G0V6D0_NAUCC] | -
r_0315No1: cytidine kinase (GTP) (No1) | cytidine + GTP + 8.6806e-05 prot_G0V6D0 -> CMP + GDP + H+ | cytoplasm | - | URK1 [G0V6D0_NAUCC] | -
r_0329No1: deoxycytidine deaminase (No1) | deoxycytidine + H+ + H2O + 9.3478e-05 prot_G0VCS1 -> 2'-deoxyuridine + ammonium | cytoplasm | - | CDD1 [G0VCS1_NAUCC] | -
r_0800No1: nucleoside diphosphate kinase (No1) | ATP + GDP + 1.3323e-07 prot_G0VJE4 -> ADP + GTP | cytoplasm | - | YNK1 [G0VJE4_NAUCC] | -
r_0811No1: nucleoside-diphosphate kinase (ATP:UDP) (No1) | ATP + UDP + 1.3323e-07 prot_G0VJE4 -> ADP + UTP | cytoplasm | - | YNK1 [G0VJE4_NAUCC] | -
r_0805: nucleoside triphosphatase | H2O + UTP -> H+ + phosphate + UDP | cytoplasm | 3.6.1.5 | YND1 [G0VJR3_NAUCC] | -
r_0306No1: CTP synthase (glutamine) (No1) | ATP + H2O + L-glutamine + UTP + 4.5687e-05 prot_G0V992 -> ADP + CTP + 2 H+ + L-glutamate + phosphate | cytoplasm | - | URA7 [G0V992_NAUCC] | -
r_0806: nucleoside triphosphatase | CTP + H2O -> CDP + H+ + phosphate | cytoplasm | 3.6.1.5 | YND1 [G0VJR3_NAUCC] | -
r_0792: nucleoside diphosphatase | CDP + H2O -> CMP + H+ + phosphate | cytoplasm | 3.6.1.5 | YND1 [G0VJR3_NAUCC] | -
r_0795No1: nucleoside diphosphate kinase (No1) | ATP + CDP + 1.3323e-07 prot_G0VJE4 -> ADP + CTP | cytoplasm | - | YNK1 [G0VJE4_NAUCC] | -
arm_r_0976: ribonucleotide reductase (arm) | CDP + TRX1 -> pmet_r_0976 | cytoplasm | - | RNR1 [G0VFY6_NAUCC] or RNR4 [G0V6Z9_NAUCC] or RNR3 [YIL066C] or RNR2 [G0VDZ1_NAUCC] | -
r_0976No1: ribonucleotide reductase (No1) | 0.00095785 prot_G0VFY6 + pmet_r_0976 -> dCDP + H2O + TRX1 disulphide | cytoplasm | - | RNR1 [G0VFY6_NAUCC] | -
r_0797No1: nucleoside diphosphate kinase (No1) | ATP + dCDP + 1.3323e-07 prot_G0VJE4 -> ADP + dCTP | cytoplasm | - | YNK1 [G0VJE4_NAUCC] | -
r_0327: dCTP deaminase | dCTP + H+ + H2O -> ammonium + dUTP | cytoplasm | 3.5.4.12 | DCD1 [G0VF08_NAUCC] | -
r_0364No1: dUTP diphosphatase (No1) | dUTP + H2O + 6.1866e-07 prot_G0VHC7 -> diphosphate + dUMP + H+ | cytoplasm | - | HAM1 [G0VHC7_NAUCC] | -
r_1045: thymidylate synthase | 5,10-methylenetetrahydrofolate + dUMP -> dihydrofolic acid + dTMP | cytoplasm | 2.1.1.45 | CDC21 [G0VHP3_NAUCC] | -
r_0363: dTMP kinase | ATP + dTMP -> ADP + dTDP | cytoplasm | 2.7.4.9 | CDC8 [G0VIJ1_NAUCC] | -
r_0799No1: nucleoside diphosphate kinase (No1) | ATP + dTDP + 2.0886e-05 prot_G0VJE4 -> ADP + dTTP | cytoplasm | - | YNK1 [G0VJE4_NAUCC] | -
r_0326_REV: dCMP deaminase (reversible) | ammonium + dUMP -> dCMP + H+ + H2O | cytoplasm | 3.5.4.12 | DCD1 [G0VF08_NAUCC] | -
r_0326: dCMP deaminase | dCMP + H+ + H2O -> ammonium + dUMP | cytoplasm | 3.5.4.12 | DCD1 [G0VF08_NAUCC] | -
r_1079No1: uridylate kinase (dUMP) (No1) | ATP + dUMP + 4.7893e-05 prot_G0VJI6 -> ADP + dUDP | cytoplasm | - | NCAS0H03560 [G0VJI6_NAUCC] | -
r_0803No1: nucleoside diphosphate kinase (No1) | ATP + dUDP + 1.3323e-07 prot_G0VJE4 -> ADP + dUTP | cytoplasm | - | YNK1 [G0VJE4_NAUCC] | -
r_0803_REVNo1: nucleoside diphosphate kinase (reversible) (No1) | ADP + dUTP + 2.0886e-05 prot_G0VJE4 -> ATP + dUDP | cytoplasm | - | YNK1 [G0VJE4_NAUCC] | -
r_0976No2: ribonucleotide reductase (No2) | 0.00095785 prot_G0V6Z9 + pmet_r_0976 -> dCDP + H2O + TRX1 disulphide | cytoplasm | - | RNR4 [G0V6Z9_NAUCC] | -
r_0976No3: ribonucleotide reductase (No3) | 0.00095785 prot_G0VDZ1 + pmet_r_0976 -> dCDP + H2O + TRX1 disulphide | cytoplasm | - | RNR2 [G0VDZ1_NAUCC] | -
r_0307No1: CTP synthase (NH3) (No1) | ammonium + ATP + UTP + 4.5687e-05 prot_G0V992 -> ADP + CTP + 2 H+ + phosphate | cytoplasm | - | URA7 [G0V992_NAUCC] | -
r_0943No1: purine-nucleoside phosphorylase (No1) | nicotinamide ribose + phosphate + 4.9603e-06 prot_G0VE66 + 4.9603e-06 prot_G0V8G1 + 4.9603e-06 prot_G0VIQ5 -> alpha-D-ribose 1-phosphate(2-) + H+ + nicotinamide | cytoplasm | - | URH1 [G0V8G1_NAUCC] and MEU1 [G0VE66_NAUCC] and PNP1 [G0VIQ5_NAUCC] | -
r_0949_REVNo1: guanosine phosphorylase (reversible) (No1) | alpha-D-ribose 1-phosphate(2-) + guanine + 1.7581e-06 prot_G0VIQ5 -> guanosine + phosphate | cytoplasm | - | PNP1 [G0VIQ5_NAUCC] | -
r_0949No1: guanosine phosphorylase (No1) | guanosine + phosphate + 4.7081e-06 prot_G0VIQ5 -> alpha-D-ribose 1-phosphate(2-) + guanine | cytoplasm | - | PNP1 [G0VIQ5_NAUCC] | -
r_0951_REVNo1: inosine phosphorylase (reversible) (No1) | alpha-D-ribose 1-phosphate(2-) + hypoxanthine + 2.1872e-06 prot_G0VIQ5 -> inosine + phosphate | cytoplasm | - | PNP1 [G0VIQ5_NAUCC] | -
r_0951No1: inosine phosphorylase (No1) | inosine + phosphate + 2.3343e-06 prot_G0VIQ5 -> alpha-D-ribose 1-phosphate(2-) + hypoxanthine | cytoplasm | - | PNP1 [G0VIQ5_NAUCC] | -
arm_r_0974: ribonucleotide reductase (arm) | ADP + TRX1 -> pmet_r_0974 | cytoplasm | - | RNR1 [G0VFY6_NAUCC] or RNR4 [G0V6Z9_NAUCC] or RNR3 [YIL066C] or RNR2 [G0VDZ1_NAUCC] | -
r_0974No1: ribonucleotide reductase (No1) | pmet_r_0974 + 0.00095785 prot_G0VFY6 -> dADP + H2O + TRX1 disulphide | cytoplasm | - | RNR1 [G0VFY6_NAUCC] | -
r_0796No1: nucleoside diphosphate kinase (No1) | ATP + dADP + 1.3323e-07 prot_G0VJE4 -> ADP + dATP | cytoplasm | - | YNK1 [G0VJE4_NAUCC] | -
r_0974No2: ribonucleotide reductase (No2) | pmet_r_0974 + 0.00095785 prot_G0V6Z9 -> dADP + H2O + TRX1 disulphide | cytoplasm | - | RNR4 [G0V6Z9_NAUCC] | -
r_0974No3: ribonucleotide reductase (No3) | pmet_r_0974 + 0.00095785 prot_G0VDZ1 -> dADP + H2O + TRX1 disulphide | cytoplasm | - | RNR2 [G0VDZ1_NAUCC] | -
arm_r_0975: ribonucleotide reductase (arm) | ADP + TRX1 -> pmet_r_0975 | nucleus | - | RNR1 [G0VFY6_NAUCC] or RNR4 [G0V6Z9_NAUCC] or RNR3 [YIL066C] or RNR2 [G0VDZ1_NAUCC] | -
r_0975No1: ribonucleotide reductase (No1) | 0.00095785 prot_G0VFY6 [cytoplasm] + pmet_r_0975 [nucleus] -> dADP [nucleus] + H2O [nucleus] + TRX1 disulphide [nucleus] | several | - | RNR1 [G0VFY6_NAUCC] | -
r_0975No2: ribonucleotide reductase (No2) | 0.00095785 prot_G0V6Z9 [cytoplasm] + pmet_r_0975 [nucleus] -> dADP [nucleus] + H2O [nucleus] + TRX1 disulphide [nucleus] | several | - | RNR4 [G0V6Z9_NAUCC] | -
r_0975No3: ribonucleotide reductase (No3) | 0.00095785 prot_G0VDZ1 [cytoplasm] + pmet_r_0975 [nucleus] -> dADP [nucleus] + H2O [nucleus] + TRX1 disulphide [nucleus] | several | - | RNR2 [G0VDZ1_NAUCC] | -
arm_r_0977: ribonucleotide reductase (arm) | CDP + TRX1 -> pmet_r_0977 | nucleus | - | RNR1 [G0VFY6_NAUCC] or RNR4 [G0V6Z9_NAUCC] or RNR3 [YIL066C] or RNR2 [G0VDZ1_NAUCC] | -
r_0977No1: ribonucleotide reductase (No1) | 0.00095785 prot_G0VFY6 [cytoplasm] + pmet_r_0977 [nucleus] -> dCDP [nucleus] + H2O [nucleus] + TRX1 disulphide [nucleus] | several | - | RNR1 [G0VFY6_NAUCC] | -
r_0977No2: ribonucleotide reductase (No2) | 0.00095785 prot_G0V6Z9 [cytoplasm] + pmet_r_0977 [nucleus] -> dCDP [nucleus] + H2O [nucleus] + TRX1 disulphide [nucleus] | several | - | RNR4 [G0V6Z9_NAUCC] | -
r_0977No3: ribonucleotide reductase (No3) | 0.00095785 prot_G0VDZ1 [cytoplasm] + pmet_r_0977 [nucleus] -> dCDP [nucleus] + H2O [nucleus] + TRX1 disulphide [nucleus] | several | - | RNR2 [G0VDZ1_NAUCC] | -
arm_r_0978: ribonucleotide reductase (arm) | GDP + TRX1 -> pmet_r_0978 | cytoplasm | - | RNR1 [G0VFY6_NAUCC] or RNR4 [G0V6Z9_NAUCC] or RNR3 [YIL066C] or RNR2 [G0VDZ1_NAUCC] | -
r_0978No1: ribonucleotide reductase (No1) | 0.00095785 prot_G0VFY6 + pmet_r_0978 -> dGDP + H2O + TRX1 disulphide | cytoplasm | - | RNR1 [G0VFY6_NAUCC] | -
r_0798No1: nucleoside diphosphate kinase (No1) | ATP + dGDP + 1.3323e-07 prot_G0VJE4 -> ADP + dGTP | cytoplasm | - | YNK1 [G0VJE4_NAUCC] | -
r_0978No2: ribonucleotide reductase (No2) | 0.00095785 prot_G0V6Z9 + pmet_r_0978 -> dGDP + H2O + TRX1 disulphide | cytoplasm | - | RNR4 [G0V6Z9_NAUCC] | -
r_0978No3: ribonucleotide reductase (No3) | 0.00095785 prot_G0VDZ1 + pmet_r_0978 -> dGDP + H2O + TRX1 disulphide | cytoplasm | - | RNR2 [G0VDZ1_NAUCC] | -
arm_r_0979: ribonucleotide reductase (arm) | GDP + TRX1 -> pmet_r_0979 | nucleus | - | RNR1 [G0VFY6_NAUCC] or RNR4 [G0V6Z9_NAUCC] or RNR3 [YIL066C] or RNR2 [G0VDZ1_NAUCC] | -
r_0979No1: ribonucleotide reductase (No1) | 0.00095785 prot_G0VFY6 [cytoplasm] + pmet_r_0979 [nucleus] -> dGDP [nucleus] + H2O [nucleus] + TRX1 disulphide [nucleus] | several | - | RNR1 [G0VFY6_NAUCC] | -
r_0979No2: ribonucleotide reductase (No2) | 0.00095785 prot_G0V6Z9 [cytoplasm] + pmet_r_0979 [nucleus] -> dGDP [nucleus] + H2O [nucleus] + TRX1 disulphide [nucleus] | several | - | RNR4 [G0V6Z9_NAUCC] | -
r_0979No3: ribonucleotide reductase (No3) | 0.00095785 prot_G0VDZ1 [cytoplasm] + pmet_r_0979 [nucleus] -> dGDP [nucleus] + H2O [nucleus] + TRX1 disulphide [nucleus] | several | - | RNR2 [G0VDZ1_NAUCC] | -
r_1073No1: UMP kinase (No1) | ATP [nucleus] + UMP [nucleus] + 1.4775e-06 prot_G0VJI6 [cytoplasm] -> ADP [nucleus] + UDP [nucleus] | several | - | NCAS0H03560 [G0VJI6_NAUCC] | -
r_1080No1: uridylate kinase (dUMP) (No1) | ATP [nucleus] + dUMP [nucleus] + 4.7893e-05 prot_G0VJI6 [cytoplasm] -> ADP [nucleus] + dUDP [nucleus] | several | - | NCAS0H03560 [G0VJI6_NAUCC] | -
r_0676: L-allo-threonine dehydrogenase | L-allothreonine + NADP(+) -> H+ + L-2-amino-3-oxobutanoate + NADPH | cytoplasm | 1.1.1.381 | YMR226C [G0VC79_NAUCC] | -
r_0676_REV: L-allo-threonine dehydrogenase (reversible) | H+ + L-2-amino-3-oxobutanoate + NADPH -> L-allothreonine + NADP(+) | cytoplasm | 1.1.1.381 | YMR226C [G0VC79_NAUCC] | -
r_0690: L-serine dehydrogenase | L-serine + NADP(+) -> H+ + L-alpha-formylglycine + NADPH | cytoplasm | 1.1.1.381 | YMR226C [G0VC79_NAUCC] | -
r_0793: nucleoside diphosphatase | H2O + IDP -> H+ + IMP + phosphate | cytoplasm | 3.6.1.5 | YND1 [G0VJR3_NAUCC] | -
r_0807: nucleoside triphosphatase | H2O + ITP -> H+ + IDP + phosphate | cytoplasm | 3.6.1.5 | YND1 [G0VJR3_NAUCC] | -
r_0801No1: nucleoside diphosphate kinase (No1) | ATP + IDP + 1.3323e-07 prot_G0VJE4 -> ADP + ITP | cytoplasm | - | YNK1 [G0VJE4_NAUCC] | -
r_0802No1: nucleoside diphosphate kinase (No1) | ATP + dIDP + 1.3323e-07 prot_G0VJE4 -> ADP + dITP | cytoplasm | - | YNK1 [G0VJE4_NAUCC] | -
r_0802_REVNo1: nucleoside diphosphate kinase (reversible) (No1) | ADP + dITP + 2.0886e-05 prot_G0VJE4 -> ATP + dIDP | cytoplasm | - | YNK1 [G0VJE4_NAUCC] | -
r_0950No1: guanosine phosphorylase (No1) | guanosine [mitochondrion] + phosphate [mitochondrion] + 4.7081e-06 prot_G0VIQ5 [cytoplasm] -> alpha-D-ribose 1-phosphate(2-) [mitochondrion] + guanine [mitochondrion] | several | - | PNP1 [G0VIQ5_NAUCC] | -
r_0950_REVNo1: guanosine phosphorylase (reversible) (No1) | alpha-D-ribose 1-phosphate(2-) [mitochondrion] + guanine [mitochondrion] + 1.7581e-06 prot_G0VIQ5 [cytoplasm] -> guanosine [mitochondrion] + phosphate [mitochondrion] | several | - | PNP1 [G0VIQ5_NAUCC] | -